Organism: Neurospora tetrasperma FGSC 2508. Proteins placed by automatic annotation (unreviewed entries).

Sub-pathway: isopentenyl diphosphate from (R)-mevalonate
Step 1 of 3: mevalonate kinase (EC 2.7.1.36). Genes: NEUTE1DRAFT_144523 (F8MCJ3)
  (R)-mevalonate + ATP = (R)-5-phosphomevalonate + ADP + H(+) [RHEA:17065]
Step 2 of 3: phosphomevalonate kinase (EC 2.7.4.2). Genes: NEUTE1DRAFT_145560 (F8MHB7)
  (R)-5-phosphomevalonate + ATP = (R)-5-diphosphomevalonate + ADP [RHEA:16341]
Step 3 of 3: diphosphomevalonate decarboxylase (EC 4.1.1.33). Genes: NEUTE1DRAFT_117918 (F8MRV5)
  (R)-5-diphosphomevalonate + ATP = isopentenyl diphosphate + ADP + CO2 + phosphate [RHEA:23732]

Pathway: isopentenyl diphosphate biosynthesis via mevalonate pathway (isoprenoid biosynthesis) in Neurospora tetrasperma FGSC 2508.
